Organism: Parageobacillus caldoxylosilyticus NBRC 107762. Proteins placed by automatic annotation (unreviewed entries).

Sub-pathway: chorismate from D-erythrose 4-phosphate and phosphoenolpyruvate
Step 2 of 7: 3-dehydroquinate synthase (EC 4.2.3.4). Genes: aroB (GCA01S_033_00520, A0A023DG16)
  7-phospho-2-dehydro-3-deoxy-D-arabino-heptonate = 3-dehydroquinate + phosphate [RHEA:21968]
Step 3 of 7: 3-dehydroquinate dehydratase (EC 4.2.1.10). Genes: GCA01S_021_00480 (A0A023DDX0), GCA01S_021_00470 (A0A023DE46), aroD (GCA01S_098_00030, A0A023DKI5)
  3-dehydroquinate = 3-dehydroshikimate + H2O [RHEA:21096]
Step 4 of 7: shikimate dehydrogenase (NADP(+)) (EC 1.1.1.25); quinate/shikimate dehydrogenase [NAD(P)(+)] (EC 1.1.1.282); quinate/shikimate dehydrogenase (NAD(+)) (EC 1.1.1.24). Genes: aroE (GCA01S_001_00900, A0A023D9X1)
  shikimate + NADP(+) = 3-dehydroshikimate + NADPH + H(+) [RHEA:17737]
  shikimate + NAD(+) = 3-dehydroshikimate + NADH + H(+) [RHEA:17741]
  L-quinate + NAD(+) = 3-dehydroquinate + NADH + H(+) [RHEA:22364]
Step 5 of 7: shikimate kinase (EC 2.7.1.71). Genes: aroK (GCA01S_034_00540, A0A023DGB4)
  shikimate + ATP = 3-phosphoshikimate + ADP + H(+) [RHEA:13121]
Step 6 of 7: 3-phosphoshikimate 1-carboxyvinyltransferase (EC 2.5.1.19). Genes: aroA (GCA01S_033_00420, A0A023DG04)
  3-phosphoshikimate + phosphoenolpyruvate = 5-O-(1-carboxyvinyl)-3-phosphoshikimate + phosphate [RHEA:21256]
Step 7 of 7: chorismate synthase (EC 4.2.3.5). Genes: aroC (GCA01S_033_00530, A0A023DG43)
  5-O-(1-carboxyvinyl)-3-phosphoshikimate = chorismate + phosphate [RHEA:21020]

Pathway: chorismate biosynthesis (metabolic intermediate biosynthesis) in Parageobacillus caldoxylosilyticus NBRC 107762.
